Pseudomonas syringae group genomosp. 3

Carbohydrate-active enzymes of this genome, by CAZy family (locus or protein name [GenBank protein]).
Taxonomy ID: 251701
Lineage: cellular organisms; Bacteria; Pseudomonadati; Pseudomonadota; Gammaproteobacteria; Pseudomonadales; Pseudomonadaceae; Pseudomonas; Pseudomonas syringae group
Glycoside Hydrolases (GH) in 45 proteins; GlycosylTransferases (GT) in 39 proteins; Polysaccharide Lyases (PL) in 6 proteins; Carbohydrate Esterases (CE) in 2 proteins; Auxiliary Activitys (AA) in 1 proteins; Carbohydrate-Binding Modules (CBM) in 8 proteins

GH3 (5): CFBP6411_02178 (NagZ) [SOS33538.1]; CFBP6411_02309 [SOS33666.1]; CFBP6411_02453 [SOS33810.1]; CFBP6411_01990 [SOS33350.1]; CFBP6411_04430 (BglX) [SOS35787.1]
GH8 (1): CFBP6411_00993 (BcsZ) [SOS32353.1]
GH13 (4): CFBP6411_02493 [SOS33850.1]; CFBP6411_02645 [SOS34002.1]; CFBP6411_02855 [SOS34212.1]; CFBP6411_02856 (GlgE) [SOS34213.1]
GH15 (2): CFBP6411_02502 [SOS33859.1]; CFBP6411_03154 [SOS34511.1]
GH17+GT2 (1): CFBP6411_01507 [SOS32867.1]
GH18 (1): CFBP6411_00354 (fragment) [SOS31723.1]
GH18+CBM12 (1): CFBP6411_00353 (fragment) [SOS31722.1]
GH19 (4): CFBP6411_04647 [SOS36004.1]; CFBP6411_03328 [SOS34685.1]; CFBP6411_00570 [SOS31939.1]; CFBP6411_03641 [SOS34998.1]
GH23 (5): CFBP6411_02165 [SOS33525.1]; CFBP6411_03455 [SOS34812.1]; CFBP6411_01333 [SOS32693.1]; CFBP6411_01440 (MltF) [SOS32800.1]; CFBP6411_02937 [SOS34294.1]
GH23+CBM50+CBM50+CBM50 (1): CFBP6411_01970 [SOS33330.1]
GH24 (1): CFBP6411_05440 [SOS36797.1]
GH28 (1): CFBP6411_01672 (PglA) [SOS33032.1]
GH32 (1): CFBP6411_00851 (SacA) [SOS32214.1]
GH33 (1): CFBP6411_03844 [SOS35201.1]
GH39 (1): CFBP6411_02154 [SOS33514.1]
GH68 (1): CFBP6411_03411 (LsC) [SOS34768.1]
GH73 (1): CFBP6411_03791 [SOS35148.1]
GH77 (1): CFBP6411_02494 [SOS33851.1]
GH102 (1): CFBP6411_00989 [SOS32349.1]
GH103 (2): CFBP6411_04866 [SOS36223.1]; CFBP6411_04872 (MltB) [SOS36229.1]
GH128 (1): CFBP6411_02456 [SOS33813.1]
GH186 (2): CFBP6411_05674 (OpgD) [SOS37027.1]; CFBP6411_05220 (OpgG) [SOS36577.1]
GHnc (3): CFBP6411_01653 [SOS33013.1]; CFBP6411_01796 [SOS33156.1]; CFBP6411_04871 (RlpA) [SOS36228.1]
GT2 (9): CFBP6411_02717 (ArnC) [SOS34074.1]; CFBP6411_01196 (Alg8) [SOS32556.1]; CFBP6411_01056 [SOS32416.1]; CFBP6411_01278 [SOS32638.1]; CFBP6411_03787 [SOS35144.1]; CFBP6411_03292 (RfbN) [SOS34649.1]; CFBP6411_05219 (OpgH) [SOS36576.1]; CFBP6411_00991 (BcsA) [SOS32351.1]; CFBP6411_05155 [SOS36512.1]
GT2+GT2 (2): CFBP6411_03788 [SOS35145.1]; CFBP6411_03816 [SOS35173.1]
GT4 (8): CFBP6411_01138 [SOS32498.1]; CFBP6411_02155 [SOS33515.1]; CFBP6411_01067 [SOS32427.1]; CFBP6411_02152 [SOS33512.1]; CFBP6411_05044 [SOS36401.1]; CFBP6411_05051 (RfaG) [SOS36408.1]; CFBP6411_02153 [SOS33513.1]; CFBP6411_01047 [SOS32407.1]
GT4+GT4 (1): CFBP6411_01053 [SOS32413.1]
GT5 (1): CFBP6411_02496 (GlgA) [SOS33853.1]
GT9 (2): CFBP6411_05053 (RfaF) [SOS36410.1]; CFBP6411_05052 (RfaC) [SOS36409.1]
GT19 (1): CFBP6411_01531 (LpxB) [SOS32891.1]
GT28 (1): CFBP6411_04535 (MurG) [SOS35892.1]
GT30 (1): CFBP6411_05031 (WaaA) [SOS36388.1]
GT35 (1): CFBP6411_05223 (GlgP) [SOS36580.1]
GT51 (4): CFBP6411_00387 (MtgA) [SOS31756.1]; CFBP6411_00938 (MrcB) [SOS32301.1]; CFBP6411_04896 (PbpC) [SOS36253.1]; CFBP6411_05188 (MrcA) [SOS36545.1]
GT73 (1): CFBP6411_02849 [SOS34206.1]
GT83 (1): CFBP6411_02714 (ArnT) [SOS34071.1]
GT104 (1): CFBP6411_03992 [SOS35349.1]
GT119 (2): CFBP6411_04536 (FtsW) [SOS35893.1]; CFBP6411_04873 (MrdB) [SOS36230.1]
GTnc (2): CFBP6411_02905 [SOS34262.1]; CFBP6411_02487 [SOS33844.1]
PL1 (2): CFBP6411_04227 [SOS35584.1]; CFBP6411_04420 [SOS35777.1]
PL3 (1): CFBP6411_01328 [SOS32688.1]
PL5 (1): CFBP6411_01190 (AlgL) [SOS32550.1]
PL7 (2): CFBP6411_02084 [SOS33444.1]; CFBP6411_05065 [SOS36422.1]
CE4 (1): CFBP6411_02014 (Cda1) [SOS33374.1]
CE11 (1): CFBP6411_04529 (LpxC) [SOS35886.1]
AA10 (1): CFBP6411_02621 [SOS33978.1]
CBM48+GH13 (3): CFBP6411_02495 [SOS33852.1]; CFBP6411_02491 (GlgX) [SOS33848.1]; CFBP6411_02854 (GlgB) [SOS34211.1]
CBM50 (3): CFBP6411_01548 [SOS32908.1]; CFBP6411_00025 [SOS31395.1]; CFBP6411_04997 [SOS36354.1]